One subsystem of EMBL GEMs Defluviimonas alba cai42, a genome-scale metabolic model of Defluviimonas alba cai42: 19 reactions and 25 genes.
The model file names no subsystems; reactions are grouped by the subsystem or pathway that their identifiers have in BiGG, VMH, KEGG or MetaCyc, so a group may be only a fragment of its pathway.

- Anthranilate + 5-Phospho-alpha-D-ribose 1-diphosphate → Diphosphate + N-(5-Phospho-D-ribosyl)anthranilate in the cytosol. Anthranilate phosphoribosyltransferase (EC 2.4.2.18), encoded by WP_066809816.1.
- N-(5-Phospho-D-ribosyl)anthranilate → 1-(2-Carboxyphenylamino)-1-deoxy-D-ribulose 5-phosphate in the cytosol. Phosphoribosylanthranilate isomerase (irreversible) (EC 5.3.1.24), encoded by WP_066810057.1.
- 1-(2-Carboxyphenylamino)-1-deoxy-D-ribulose 5-phosphate + H+ → C'-(3-Indolyl)-glycerol 3-phosphate + CO2 + H2O in the cytosol. Indole-3-glycerol-phosphate synthase (EC 4.1.1.48), encoded by WP_066811821.1.
- C'-(3-Indolyl)-glycerol 3-phosphate + L-Serine → Glyceraldehyde 3-phosphate + H2O + L-Tryptophan in the cytosol. Tryptophan synthase (indoleglycerol phosphate) (EC 4.2.1.20), encoded by WP_066810039.1 and WP_066810055.1.
- C'-(3-Indolyl)-glycerol 3-phosphate → Glyceraldehyde 3-phosphate + Indole in the cytosol. Tryptophan synthase (indoleglycerol phosphate) (EC 4.2.1.20), encoded by WP_066810039.1.
- Indole + L-Serine → H2O + L-Tryptophan in the cytosol. Tryptophan synthase (indole) (EC 4.2.1.20), encoded by WP_066810055.1.
- D-Erythrose 4-phosphate + H2O + Phosphoenolpyruvate → 2-Dehydro-3-deoxy-D-arabino-heptonate 7-phosphate + Phosphate in the cytosol. 3-deoxy-D-arabino-heptulosonate 7-phosphate synthetase (EC 2.5.1.54), encoded by WP_066812684.1.
- 2-Dehydro-3-deoxy-D-arabino-heptonate 7-phosphate → 3-Dehydroquinate + Phosphate in the cytosol. 3-dehydroquinate synthase (EC 4.2.3.4), encoded by WP_066814109.1.
- 3-Dehydroquinate → 3-Dehydroshikimate + H2O in the cytosol. 3-dehydroquinate dehydratase, irreversible (EC 4.2.1.10), encoded by WP_066813536.1.
- 3-Dehydroshikimate + H+ + NADPH ⇌ NADP+ + Shikimate in the cytosol. Shikimate dehydrogenase (EC 1.1.1.282), encoded by WP_066817363.1.
- ATP + Shikimate → ADP + H+ + Shikimate 5-phosphate in the cytosol. Shikimate kinase (EC 2.7.1.71), encoded by WP_084740023.1.
- Phosphoenolpyruvate + Shikimate 5-phosphate ⇌ 5-O-(1-Carboxyvinyl)-3-phosphoshikimate + Phosphate in the cytosol. 3-phosphoshikimate 1-carboxyvinyltransferase (EC 2.5.1.19), encoded by WP_066810071.1.
- 5-O-(1-Carboxyvinyl)-3-phosphoshikimate → Chorismate + Phosphate in the cytosol. Chorismate synthase (EC 4.2.3.5), encoded by WP_066817003.1.
- Chorismate → Prephenate in the cytosol. Chorismate mutase (EC 5.4.99.5), encoded by WP_066815365.1.
- NAD+ + Prephenate → 3-(4-Hydroxyphenyl)pyruvate + CO2 + NADH in the cytosol. Prephenate dehydrogenase (EC 1.3.1.12), encoded by WP_066810071.1 or WP_066810095.1 or WP_066815249.1 or WP_066815365.1.
- 2-Oxoglutarate + L-Tyrosine ⇌ 3-(4-Hydroxyphenyl)pyruvate + L-Glutamate in the cytosol. Tyrosine transaminase (EC 2.6.1.1, 2.6.1.5, 2.6.1.57), encoded by WP_066811231.1 or WP_066811607.1 or WP_066811834.1 or WP_066814185.1 or WP_066815486.1 or WP_084739983.1.
- 2-Oxoglutarate + L-Phenylalanine ⇌ L-Glutamate + Phenylpyruvate in the cytosol. Phenylalanine transaminase (EC 2.6.1.9), encoded by WP_066809608.1 or WP_066811231.1 or WP_066811429.1 or WP_066811607.1 or WP_066811834.1 or WP_066814185.1 or WP_066815486.1 or WP_066817047.1 or WP_084739983.1.
- H+ + Prephenate → CO2 + H2O + Phenylpyruvate in the cytosol. Prephenate dehydratase (EC 4.2.1.91), encoded by WP_066818880.1.
- CoA + Indolepyruvate + Ferredoxin (oxidized form 4:2) ⇌ CO2 + H+ + Ferredoxin (reduced form 4:2) + S-2-(indol-3-yl)acetyl-CoA in the cytosol. Indolepyruvate ferredoxin oxidoreductase, no gene assigned.

Subsystem: Tyrosine, Tryptophan, and Phenylalanine Metabolism